mevalonate pathway II (archaea) in Chrysoparadoxa australica
Subsystem of phaeogem Chrysoparadoxa australica, a genome-scale metabolic model of Chrysoparadoxa australica. It holds 5 reactions and 39 genes.

reaction | equation | compartment | EC | gene rule | PMID
(R)-Mevalonate:NADP+ oxidoreductase (CoA acylating) | 2 NADP+ + CoA + (R)-mevalonate <=> 2 H+ + 2 NADPH + (S)-3-hydroxy-3-methylglutaryl-CoA | cytosol | - | (C_australica_Contig_10861_1_1) or (C_australica_Contig_1037_6_7) | -
(S)-3-Hydroxy-3-methylglutaryl-CoA acetoacetyl-CoA-lyase | acetoacetyl-CoA + H2O + acetyl-CoA <=> H+ + CoA + (S)-3-hydroxy-3-methylglutaryl-CoA | cytosol | - | (C_australica_Contig_6_9_1) or (C_australica_Contig_1303_5_1) or (C_australica_Contig_1303_4_4) or (C_australica_Contig_1303_4_4 and C_australica_Contig_1617_1_1 and C_australica_Contig_1303_5_1) or (C_australica_Contig_1617_1_1 and C_australica_Contig_1303_5_1) or (C_australica_Contig_10861_1_1) | -
Acetyl-CoA:acetyl-CoA C-acetyltransferase | 2 acetyl-CoA <=> acetoacetyl-CoA + CoA | cytosol | - | (C_australica_Contig_215_13_1) or (C_australica_Contig_6706_1_1 and C_australica_Contig_3099_2_1) or (C_australica_Contig_390_4_5) or (C_australica_Contig_88_1_8) or (C_australica_Contig_6524_1_1) or (C_australica_Contig_2053_3_1 and C_australica_Contig_1035_2_1 and C_australica_Contig_9792_2_1 and C_australica_Contig_17513_1_1 and C_australica_Contig_8761_1_1) or (C_australica_Contig_6706_1_1) or (C_australica_Contig_2053_3_1 and C_australica_Contig_1035_2_1 and C_australica_Contig_9792_2_1 and C_australica_Contig_17513_1_1 and C_australica_Contig_8761_1_1 and C_australica_Contig_383_8_1) or (C_australica_Contig_9792_2_1) or (C_australica_Contig_2937_1_1) or (C_australica_Contig_395_11_1) or (C_australica_Contig_4320_1_1) or (C_australica_Contig_10861_1_1) or (C_australica_Contig_643_1_2) or (C_australica_Contig_9057_1_1) or (C_australica_Contig_390_1_2) or (C_australica_Contig_88_1_8 and C_australica_Contig_9499_1_1) or (C_australica_Contig_15505_2_1 and C_australica_Contig_395_11_1) or (C_australica_Contig_2296_2_1) or (C_australica_Contig_9792_1_1) or (C_australica_Contig_2802_2_1) or (C_australica_Contig_1035_1_1) or (C_australica_Contig_8201_1_1) or (C_australica_Contig_2177_2_1) or (C_australica_Contig_4090_1_1) | -
Isopentenyl-diphosphate delta3-delta2-isomerase | 3-methylbut-3-en-1-yl diphosphate <=> prenyl diphosphate | cytosol | - | (C_australica_Contig_271_7_2) or (C_australica_Contig_833_1_1) or (C_australica_Contig_2658_3_1) or (C_australica_Contig_799_5_1) | -
ATP:(R)-mevalonate 5-phosphotransferase | (R)-mevalonate + ATP <=> H+ + (R)-5-phosphomevalonate + ADP | cytosol | - | C_australica_Contig_1574_2_1 and C_australica_Contig_1574_1_27 | -